Sulfate assimilation in Phanerochaete carnosa HHB-10118-sp

Class: Sulfur metabolism. Proteins placed by automatic annotation (unreviewed entries).

Member: sulfate adenylyltransferase (EC 2.7.7.4); adenylyl-sulfate kinase (EC 2.7.1.25). Genes: MET3 (PHACADRAFT_258381, K5W6C2)
  sulfate + ATP + H(+) = adenosine 5'-phosphosulfate + diphosphate [RHEA:18133]
  adenosine 5'-phosphosulfate + ATP = 3'-phosphoadenylyl sulfate + ADP + H(+) [RHEA:24152]
